# Enzyme classification > EC_1 oxidoreductases > EC_1.6 oxidoreductase acting on NADH or NADPH

Organism: Lotus japonicus
Source: MapMan bin assignment (MapMan store resource 543)

Genes assigned to this bin (1):
- lotjagi4g1v0268900

Identifier: 50.1.6
Parent bin: Enzyme classification > EC_1 oxidoreductases
